Organism: Vreelandella nanhaiensis. Proteins placed by automatic annotation (unreviewed entries).

Member: enoyl-[acyl-carrier-protein] reductase (NADH) (EC 1.3.1.9); trans-2-enoyl-CoA reductase (NAD(+)) (EC 1.3.1.44). Genes: fabV (ELY38_04265, A0A3S1DT67)
  a 2,3-saturated acyl-[ACP] + NAD(+) = a (2E)-enoyl-[ACP] + NADH + H(+) [RHEA:10240]
  a 2,3-saturated acyl-CoA + NAD(+) = a (2E)-enoyl-CoA + NADH + H(+) [RHEA:18177]
Member: 3-hydroxyacyl-[acyl-carrier-protein] dehydratase (EC 4.2.1.59); trans-2-decenoyl-[acyl-carrier-protein] isomerase (EC 5.3.3.14). Genes: fabA (ELY38_16370, A0A3S1DLA7)
  a (3R)-hydroxyacyl-[ACP] = a (2E)-enoyl-[ACP] + H2O [RHEA:13097]
  (3R)-hydroxydecanoyl-[ACP] = (2E)-decenoyl-[ACP] + H2O [RHEA:41860]
  (2E)-decenoyl-[ACP] = (3Z)-decenoyl-[ACP] [RHEA:23568]
Member: 3-oxoacyl-[acyl-carrier-protein] reductase (EC 1.1.1.100). Genes: fabG (ELY38_17980, A0A3S1DJU7)
  a (3R)-hydroxyacyl-[ACP] + NADP(+) = a 3-oxoacyl-[ACP] + NADPH + H(+) [RHEA:17397]
Member: beta-ketoacyl-[acyl-carrier-protein] synthase I (EC 2.3.1.41). Genes: ELY38_16375 (A0A3S0WHL5)
  a fatty acyl-[ACP] + malonyl-[ACP] + H(+) = a 3-oxoacyl-[ACP] + holo-[ACP] + CO2 [RHEA:22836]
  (3Z)-decenoyl-[ACP] + malonyl-[ACP] + H(+) = 3-oxo-(5Z)-dodecenoyl-[ACP] + holo-[ACP] + CO2 [RHEA:54940]
Member: beta-ketoacyl-[acyl-carrier-protein] synthase I (EC 2.3.1.41); beta-ketoacyl-[acyl-carrier-protein] synthase II (EC 2.3.1.179). Genes: fabF (ELY38_17990, A0A3S0WGE3), fabF (ELY38_06580, A0A433KU36)
  a fatty acyl-[ACP] + malonyl-[ACP] + H(+) = a 3-oxoacyl-[ACP] + holo-[ACP] + CO2 [RHEA:22836]
  (9Z)-hexadecenoyl-[ACP] + malonyl-[ACP] + H(+) = 3-oxo-(11Z)-octadecenoyl-[ACP] + holo-[ACP] + CO2 [RHEA:55040]
Other members. Genes: ELY38_16920 (A0A3S1DJK4), acpP (ELY38_17985, A0A433KHA9), ELY38_09905 (A0A433KQ84)

Pathway: fatty acid biosynthesis (lipid metabolism) in Vreelandella nanhaiensis.
